IMP biosynthesis via salvage pathway in Fonsecaea monophora

Class: Purine metabolism. Proteins placed by automatic annotation (unreviewed entries).

Other members. Genes: AYO21_00361 (A0A177FN70)
